# Acarbose and validamycin biosynthesis - Petrotoga mobilis
KEGG pathway pmo00525
Organism: Petrotoga mobilis (Prokaryotes > Bacteria > Thermotogota > Petrotoga)
Derived from the reference map by orthology, which does not show that the pathway is active here.
Class: Metabolism > Biosynthesis of other secondary metabolites

## Reactions
- D-Glucose 1-phosphate => dTDP-glucose. dTTP + D-Glucose 1-phosphate <=> Diphosphate + dTDP-glucose (R02328, EC 2.7.7.24). Catalysed by glucose-1-phosphate thymidylyltransferase: Pmob_1800, Pmob_0938.
- dTDP-glucose => dTDP-4-oxo-6-deoxy-D-glucose. dTDP-glucose <=> dTDP-4-oxo-6-deoxy-D-glucose + H2O (R06513, EC 4.2.1.46). Catalysed by dTDP-glucose 4,6-dehydratase: Pmob_0939.

## Compounds on the reference map, across all species
D-Glucose 1-phosphate; dTDP-glucose; dTDP-4-amino-4,6-dideoxy-D-glucose; Acarbose; dTDP-4-oxo-6-deoxy-D-glucose; Validamycin A; 2-epi-5-epi-Valiolone; 2-epi-5-epi-Valiolone 7-phosphate; 5-epi-Valiolone 7-phosphate; 5-epi-Valiolone; 2-Keto-5-epi-valiolone; Valienone; Valienone 7-phosphate; Salbostatin; Cetoniacytone A; Validoxylamine A; alpha-D-Sedoheptulopyranose 7-phosphate; Acarbose 7IV-phosphate; 5-epi-Valiolol 7-phosphate; 1-epi-Valienol 7-phosphate; 1,7-Diphospho-1-epi-valienol; NDP-1-epi-valienol 7-phosphate; dTDP-acarviose-7-phosphate; 1-epi-Valienol 1-phosphate; NDP-1-epi-valienol; Salbostatin 6'-phosphate; Validamine 7-phosphate; Validone 7-phosphate; Validoxylamine A 7'-phosphate; 2-Amino-5-epi-valiolone; 2-Aminovalienone; Cetoniacytone B; Validamycin B; Valienol 1-phosphate; GDP-valienol; Valienol 7-phosphate

## Related pathways
- Pentose phosphate pathway; Amino sugar and nucleotide sugar metabolism
